Organism: Lineolata rhizophorae. Proteins placed by automatic annotation (unreviewed entries).

Sub-pathway: (S)-dihydroorotate from bicarbonate
Step 2 of 3: aspartate carbamoyltransferase (EC 2.1.3.2); carbamoyl-phosphate synthase (glutamine-hydrolyzing) (EC 6.3.5.5); carbamoyl-phosphate synthase (ammonia) (EC 6.3.4.16); glutaminase (EC 3.5.1.2). Genes: BDY21DRAFT_370640 (A0A6A6P6X1)
  carbamoyl phosphate + L-aspartate = N-carbamoyl-L-aspartate + phosphate + H(+) [RHEA:20013]
  hydrogencarbonate + L-glutamine + 2 ATP + H2O = carbamoyl phosphate + L-glutamate + 2 ADP + phosphate + 2 H(+) [RHEA:18633]
  hydrogencarbonate + NH4(+) + 2 ATP = carbamoyl phosphate + 2 ADP + phosphate + 2 H(+) [RHEA:18029]
  L-glutamine + H2O = L-glutamate + NH4(+) [RHEA:15889]

Sub-pathway: orotate from (S)-dihydroorotate (quinone route)
Step 1 of 1: dihydroorotate dehydrogenase (quinone) (EC 1.3.5.2). Genes: BDY21DRAFT_45006 (A0A6A6NYP3)
  (S)-dihydroorotate + a quinone = orotate + a quinol [RHEA:30187]

Sub-pathway: UMP from orotate
Step 1 of 2: orotate phosphoribosyltransferase (EC 2.4.2.10). Genes: BDY21DRAFT_375309 (A0A6A6NN96)
  orotidine 5'-phosphate + diphosphate = orotate + 5-phospho-alpha-D-ribose 1-diphosphate [RHEA:10380]

Not placed at a step:
Member: dihydroorotate oxidase (fumarate) (EC 1.3.98.1). Genes: BDY21DRAFT_333794 (A0A6A6PA97)
  (S)-dihydroorotate + fumarate = orotate + succinate [RHEA:30059]
Other members. Genes: BDY21DRAFT_386295 (A0A6A6NYS7), BDY21DRAFT_312552 (A0A6A6PD07)

Pathway: UMP biosynthesis via de novo pathway (pyrimidine metabolism) in Lineolata rhizophorae.
